Organism: Mus musculus
Category: Protein Pathway / Cytokine Signaling; Immunological; Pathogen-Activated Signaling; Kinase Signaling; Gene Regulatory; Cellular Response
Propagated by homology from PW065635

Description:
CXCR4 is a chemokine G-protein-coupled receptor. Chemokine receptors couple to the pertussis toxin-sensitive Gi proteins. It is involved in organogenesis, hematopoiesis, and the immune response. Chemokine stromal cell-derived factor 1 (SDF-1) binds CXCR4. CXCR4 is also a co-receptor for HIV and is involved in the metastasis of some cancers. Pertussis toxin ADP-ribosylates guanine nucleotide binding protein alpha inhibiting (Gai) proteins inhibiting GPCR/Gi coupling. Activated Gai inhibits adenylyl cyclase and activates tyrosine kinases, while activated guanine nucleotide binding protein beta and gamma activate PI3K - regulating gene transcription, cell migration, and cell adhesion. PLC is activated to cause the cleavage of PIP2 to IP3 and DG. This leads to the increase of calcium from the endoplasmic reticulum and the activation of protein kinase C.

Proteins:
Mitogen-activated protein kinase 3 (Mapk3, Q91YW5); Mitogen-activated protein kinase 1 (Mapk1, Q3V1U6); Guanine nucleotide-binding protein G(i) subunit alpha-1 (Gnai1, B2RSH2); Guanine nucleotide-binding protein G(q) subunit alpha (Gnaq, Q6PFF5); GTPase HRas (Hras, Q811B9); Paxillin (Pxn, Q8VI37); Protein-tyrosine kinase 2-beta (Ptk2b, G3X8V1); Receptor-interacting serine/threonine-protein kinase 4 (Ripk4, Q9ERK0); Breast cancer anti-estrogen resistance protein 1 (Bcar1, Q6PFF9); Stromal cell-derived factor 1 (Cxcl12, Q543V6); C-X-C chemokine receptor type 4 (Cxcr4, Q4KMW1); Guanine nucleotide-binding protein G(I)/G(S)/G(T) subunit beta-1 (Gnb1, P62874); PI3K; PKC; 1-phosphatidylinositol 4,5-bisphosphate phosphodiesterase gamma-1 (Plcg1, Q6P1G1); Guanine nucleotide-binding protein G(T) subunit gamma-T1 (Gngt1, Q9CR01); NF-kappa-B inhibitor alpha (Nfkbia, Q80ZX5); Nuclear factor NF-kappa-B p105 subunit (Nfkb1, Q8C712); Adapter molecule crk (Crk, Q64010); Phosphatidylinositol 4-phosphate 3-kinase C2 domain-containing subunit gamma (Pik3c2g, O70168); Dual specificity mitogen-activated protein kinase kinase 1 (Map2k1, P31938); Focal adhesion kinase 1 (Ptk2, Q9DAW3)

Metabolites:
Calcium; DG; IP3; PIP2; Phosphate

Steps:
1. Transport: Calcium [Endoplasmic Reticulum] => Calcium [Cytoplasm]

Regulation:
PI3K activates (+) NFKB (Nfkb1, Nfkbia)
GNB1, GNGT1 (Gngt1, Gnb1) activates (+) PI3K
GNB1, GNGT1 (Gngt1, Gnb1) activates (+) Phosphatidylinositol 4-phosphate 3-kinase C2 domain-containing subunit gamma (Pik3c2g)
FAK, PYK2, CRK, PAXILLIN (Ptk2, Ptk2b, Crk, Pxn) activates (+) Breast cancer anti-estrogen resistance protein 1 (Bcar1)
[PIP2:PLCG1, GNAQ] activates (+) IP3
C-X-C chemokine receptor type 4 (Cxcr4) activates (+) [PIP2:PLCG1, GNAQ]
PIP2 activates (+) DG
DG activates (+) [DG:PKC:Calcium]
Calcium activates (+) [DG:PKC:Calcium]
Stromal cell-derived factor 1 (Cxcl12) activates (+) C-X-C chemokine receptor type 4 (Cxcr4)
GTPase HRas (Hras) activates (+) RAF proto-oncogene serine/threonine-protein kinase
GNB1, GNGT1 (Gnb1, Gngt1) activates (+) GTPase HRas (Hras)
C-X-C chemokine receptor type 4 (Cxcr4) activates (+) GNB1, GNGT1 (Gngt1, Gnb1)
C-X-C chemokine receptor type 4 (Cxcr4) activates (+) Gαi
Phosphatidylinositol 4-phosphate 3-kinase C2 domain-containing subunit gamma (Pik3c2g) activates (+) FAK, PYK2, CRK, PAXILLIN (Ptk2, Ptk2b, Crk, Pxn)
Gαi activates (+) Phosphatidylinositol 4-phosphate 3-kinase C2 domain-containing subunit gamma (Pik3c2g)
Dual specificity mitogen-activated protein kinase kinase 1 (Map2k1) activates (+) ERK1, ERK2 (Mapk1, Mapk3)
RAF proto-oncogene serine/threonine-protein kinase activates (+) Dual specificity mitogen-activated protein kinase kinase 1 (Map2k1)

References:
PMID 8342023, PMID 7982471, PMID 8134392, PMID 8955194, PMID 8962122, PMID 9295051, PMID 15489334, PMID 21183079, PMID 11913780

Pathway: CXCR4 Signaling Pathway (SMP0120909, PW122172)